L-methionine biosynthesis via salvage pathway in Litorivita pollutaquae

Class: Amino-acid biosynthesis. Proteins placed by automatic annotation (unreviewed entries).

Sub-pathway: S-methyl-5-thio-alpha-D-ribose 1-phosphate from S-methyl-5'-thioadenosine (phosphorylase route)
Step 1 of 1: S-methyl-5'-thioadenosine phosphorylase (EC 2.4.2.28). Genes: mtnP (DI396_08385, A0A2V4MZQ7)
  S-methyl-5'-thioadenosine + phosphate = 5-(methylsulfanyl)-alpha-D-ribose 1-phosphate + adenine [RHEA:11852]
